Organism: Halobacillus mangrovi. Proteins placed by automatic annotation (unreviewed entries).

Sub-pathway: S-adenosyl-L-methionine from L-methionine
Step 1 of 1: methionine adenosyltransferase (EC 2.5.1.6). Genes: metK (HM131_07705, A0A1W5ZTV7)
  L-methionine + ATP + H2O = S-adenosyl-L-methionine + phosphate + diphosphate [RHEA:21080]

Pathway: S-adenosyl-L-methionine biosynthesis (amino-acid biosynthesis) in Halobacillus mangrovi.
